Pathway: Propanoate metabolism - Shewanella psychrophila
KEGG pathway spsw00640
Organism: Shewanella psychrophila (Prokaryotes > Bacteria > other Gammaproteobacteria > Shewanella)
The steps and any description are KEGG's general ones. This genome's genes are matched to them by orthology.
Class: Metabolism > Carbohydrate metabolism

## Methylcitrate cycle (module M00982, complete in this genome)
Step 1: Oxaloacetate + Propanoyl-CoA <=> 2-Methylcitrate. 2-Methylcitrate + CoA <=> Propanoyl-CoA + Oxaloacetate + H2O (R00931, EC 2.3.3.5). Catalysed by 2-methylcitrate synthase: Sps_02028.
Step 2: 2-Methylcitrate => 2-Methyl-trans-aconitate. 2-Methylcitrate <=> 2-Methyl-trans-aconitate + H2O (R11263, EC 4.2.1.117). Catalysed by 2-methylcitrate dehydratase (2-methyl-trans-aconitate forming): Sps_02027.
Step 3: 2-Methyl-trans-aconitate <=> (Z)-But-2-ene-1,2,3-tricarboxylate (R11264, EC 5.3.3.-). Catalysed by 2-methylaconitate isomerase: Sps_02026.
Step 4: (Z)-But-2-ene-1,2,3-tricarboxylate <=> (2S,3R)-3-Hydroxybutane-1,2,3-tricarboxylate. (2S,3R)-3-Hydroxybutane-1,2,3-tricarboxylate <=> (Z)-But-2-ene-1,2,3-tricarboxylate + H2O (R04425, EC 4.2.1.99). Catalysed by aconitate hydratase 2 / 2-methylisocitrate dehydratase: Sps_05371.
Step 5: (2S,3R)-3-Hydroxybutane-1,2,3-tricarboxylate <=> Succinate. (2S,3R)-3-Hydroxybutane-1,2,3-tricarboxylate <=> Pyruvate + Succinate (R00409, EC 4.1.3.30). Catalysed by isocitrate/methylisocitrate lyase: Sps_00765; methylisocitrate lyase: Sps_02029.
Step 6: Succinate => Fumarate. Quinone + Succinate <=> Hydroquinone + Fumarate (R02164, EC 1.3.5.1). Catalysed by succinate dehydrogenase flavoprotein subunit: Sps_01630; succinate dehydrogenase iron-sulfur subunit: Sps_01629; succinate dehydrogenase cytochrome b subunit: Sps_01632; succinate dehydrogenase membrane anchor subunit: Sps_01631.
Step 7: Fumarate => (S)-Malate. (S)-Malate <=> Fumarate + H2O (R01082, EC 4.2.1.2). Catalysed by fumarate hydratase, class I: Sps_00759; fumarate hydratase, class II: Sps_05224.
Step 8: (S)-Malate => Oxaloacetate. (S)-Malate + NAD+ <=> Oxaloacetate + NADH + H+ (R00342, EC 1.1.1.37). Catalysed by malate dehydrogenase: Sps_02697.

## Further reactions
* Propenoyl-CoA <=> 3-Hydroxypropionyl-CoA. 3-Hydroxypropionyl-CoA <=> Propenoyl-CoA + H2O (R03045, EC 4.2.1.17). Catalysed by 3-hydroxyacyl-CoA dehydrogenase / enoyl-CoA hydratase / 3-hydroxybutyryl-CoA epimerase: Sps_01792; 3-hydroxyacyl-CoA dehydrogenase / enoyl-CoA hydratase / 3-hydroxybutyryl-CoA epimerase / enoyl-CoA isomerase: Sps_00056.
* 3-Oxopropanoate => Acetyl-CoA. 3-Oxopropanoate + CoA + NAD+ <=> Acetyl-CoA + CO2 + NADH + H+ (R00705, EC 1.2.1.18, 1.2.1.27). Catalysed by malonate-semialdehyde dehydrogenase (acetylating) / methylmalonate-semialdehyde dehydrogenase: Sps_02045, Sps_02566.
* 3-Oxopropanoate => Acetyl-CoA. 3-Oxopropanoate + CoA + NADP+ <=> Acetyl-CoA + CO2 + NADPH + H+ (R00706, EC 1.2.1.18). Catalysed by malonate-semialdehyde dehydrogenase (acetylating) / methylmalonate-semialdehyde dehydrogenase: Sps_02045, Sps_02566.
* Propanoyl-CoA <=> Propionyladenylate. Propionyladenylate + CoA <=> AMP + Propanoyl-CoA (R00926, EC 6.2.1.1, 6.2.1.17). Catalysed by acetyl-CoA synthetase: Sps_00523; propionyl-CoA synthetase: Sps_02077.
* Propionyladenylate <=> Propanoate. ATP + Propanoate <=> Diphosphate + Propionyladenylate (R01354, EC 6.2.1.1, 6.2.1.17). Catalysed by acetyl-CoA synthetase: Sps_00523; propionyl-CoA synthetase: Sps_02077.
* Propanoyl phosphate <=> Propanoyl-CoA. Propanoyl-CoA + Orthophosphate <=> Propanoyl phosphate + CoA (R00921, EC 2.3.1.8). Catalysed by phosphate acetyltransferase: Sps_03568.
* 2-Oxobutanoate <=> Propanoyl-CoA. 2-Oxobutanoate + CoA <=> Propanoyl-CoA + Formate (R06987, EC 2.3.1.54). Catalysed by formate C-acetyltransferase: Sps_03564.
* Thiamin diphosphate + 2-Oxobutanoate => 2-(alpha-Hydroxypropyl)thiamine diphosphate. 2-Oxobutanoate + Thiamin diphosphate <=> 2-(alpha-Hydroxypropyl)thiamine diphosphate + CO2 (R10996, EC 1.2.4.4). Catalysed by 2-oxoisovalerate dehydrogenase E1 component subunit alpha: Sps_00789; 2-oxoisovalerate dehydrogenase E1 component subunit beta: Sps_00790; 2-oxoisovalerate dehydrogenase E1 component: Sps_04622.
* 2-(alpha-Hydroxypropyl)thiamine diphosphate + Enzyme N6-(lipoyl)lysine <=> Enzyme N6-(S-propyldihydrolipoyl)lysine + Thiamin diphosphate (R10997, EC 1.2.4.4). Catalysed by 2-oxoisovalerate dehydrogenase E1 component subunit alpha: Sps_00789; 2-oxoisovalerate dehydrogenase E1 component subunit beta: Sps_00790; 2-oxoisovalerate dehydrogenase E1 component: Sps_04622.
* Enzyme N6-(S-propyldihydrolipoyl)lysine => Enzyme N6-(dihydrolipoyl)lysine + Propanoyl-CoA. Propanoyl-CoA + Enzyme N6-(dihydrolipoyl)lysine <=> CoA + Enzyme N6-(S-propyldihydrolipoyl)lysine (R10998, EC 2.3.1.168). Catalysed by 2-oxoisovalerate dehydrogenase E2 component (dihydrolipoyl transacylase): Sps_00791.
* Enzyme N6-(dihydrolipoyl)lysine => Enzyme N6-(lipoyl)lysine. Enzyme N6-(dihydrolipoyl)lysine + NAD+ <=> Enzyme N6-(lipoyl)lysine + NADH + H+ (R07618, EC 1.8.1.4). Catalysed by dihydrolipoyl dehydrogenase: Sps_05377.
* Propanoate <=> Propanoyl phosphate. ATP + Propanoate <=> ADP + Propanoyl phosphate (R01353, EC 2.7.2.1). Catalysed by acetate kinase: Sps_03567.
* Propenoyl-CoA => Propanoyl-CoA. Propanoyl-CoA + NADP+ <=> Propenoyl-CoA + NADPH + H+ (R00919, EC 1.3.1.-). Catalysed by acrylyl-CoA reductase (NADPH): Sps_00330.
* 3-Oxopropanoate <=> beta-Alanine. L-Alanine + 3-Oxopropanoate <=> Pyruvate + beta-Alanine (R00907, EC 2.6.1.18). Catalysed by beta-alanine--pyruvate transaminase: Sps_02565.
* beta-Alanine <=> 3-Oxopropanoate. beta-Alanine + 2-Oxoglutarate <=> 3-Oxopropanoate + L-Glutamate (R00908, EC 2.6.1.19). Catalysed by 4-aminobutyrate aminotransferase / (S)-3-amino-2-methylpropionate transaminase / 5-aminovalerate transaminase: Sps_02823.
* Acetyl-CoA => Malonyl-CoA. ATP + Acetyl-CoA + HCO3- <=> ADP + Orthophosphate + Malonyl-CoA (R00742, EC 6.4.1.2). Catalysed by acetyl-CoA carboxylase, biotin carboxylase subunit: Sps_03033; acetyl-CoA carboxylase biotin carboxyl carrier protein: Sps_03032.
* (S)-Methylmalonate semialdehyde => Propanoyl-CoA. (S)-Methylmalonate semialdehyde + CoA + NAD+ <=> Propanoyl-CoA + CO2 + NADH + H+ (R00935, EC 1.2.1.27). Catalysed by malonate-semialdehyde dehydrogenase (acetylating) / methylmalonate-semialdehyde dehydrogenase: Sps_02045, Sps_02566.
* Succinate <=> Succinyl-CoA. ATP + Succinate + CoA <=> ADP + Orthophosphate + Succinyl-CoA (R00405, EC 6.2.1.5). Catalysed by succinyl-CoA synthetase alpha subunit: Sps_01625; succinyl-CoA synthetase beta subunit: Sps_01626.
* Methylglyoxal => Hydroxyacetone. Methylglyoxal + NADPH + H+ <=> Hydroxyacetone + NADP+ (R02528, EC 1.1.1.-). Catalysed by NADP-dependent alcohol dehydrogenase: Sps_03218.

## Modules complete in this genome
* Methylcitrate cycle (M00982)
